EMBL GEMs Martelella endophytica YC6887: Alternate Carbon Metabolism
Organism: Martelella endophytica YC6887
107 reactions and 111 genes.
The model file names no subsystems; reactions are grouped by the subsystem or pathway that their identifiers have in BiGG, VMH, KEGG or MetaCyc, so a group may be only a fragment of its pathway.

1. 2-dehydro-D-gluconate reductase (NADH)
   H+ + NADH + 2-Dehydro-D-gluconate -> D-Gluconate + NAD+  (cytosol)
   Genes: WP_045679111.1

2. 5-dehydro-D-gluconate reductase, EC 1.1.1.69
   5-Dehydro-D-gluconate + H+ + NADPH <-> D-Gluconate + NADP+  (cytosol)
   Genes: WP_045680209.1

3. Gluconokinase, EC 2.7.1.12
   ATP + D-Gluconate -> 6-Phospho-D-gluconate + ADP + H+  (cytosol)
   Genes: WP_045680397.1

4. 2-dehydro-D-gluconate reductase (NADPH), EC 1.1.1.215
   H+ + NADPH + 2-Dehydro-D-gluconate -> D-Gluconate + NADP+  (cytosol)
   Genes: WP_045679111.1

5. Arabinose-5-phosphate isomerase, EC 5.3.1.13
   D-Ribulose 5-phosphate <-> D-Arabinose 5-phosphate  (cytosol)
   Genes: WP_045679218.1 or WP_045683848.1

6. Alpha-amylase
   1,4-alpha-D-glucan -> Maltohexaose  (cytosol)
   Genes: WP_045681200.1

7. Maltodextrin glucosidase (maltohexaose), EC 3.2.1.20
   H2O + Maltohexaose -> D-Glucose + Maltopentaose  (cytosol)
   Genes: WP_045679150.1 or WP_045679727.1

8. Xylose isomerase, EC 5.3.1.5
   D-Glucose <-> D-Fructose  (cytosol)
   Genes: WP_045679876.1

9. Hexokinase (D-fructose:ATP), EC 2.7.1.4
   ATP + D-Fructose -> ADP + D-Fructose 6-phosphate + H+  (cytosol)
   Genes: WP_045679950.1 or WP_082074576.1

10. Maltodextrin glucosidase (maltopentaose), EC 3.2.1.74
   H2O + Maltopentaose -> D-Glucose + Maltotetraose  (cytosol)
   Genes: WP_045679150.1 or WP_045679727.1

11. Maltodextrin glucosidase (maltotetraose)
   H2O + Maltotetraose -> D-Glucose + Maltotriose  (cytosol)
   Genes: WP_045679150.1 or WP_045679727.1

12. Maltodextrin glucosidase (maltotriose), EC 3.2.1.20
   H2O + Maltotriose -> D-Glucose + Maltose  (cytosol)
   Genes: WP_045679150.1 or WP_045679727.1

13. Maltose trehalose isomerase, EC 5.4.99.16
   Trehalose <-> Maltose  (cytosol)
   Genes: WP_082074637.1

14. N-acetylmuramate 6-phosphate hydrolase, EC 4.2.1.126
   N-acetylmuramate 6-phosphate + H2O -> N-Acetyl-D-glucosamine 6-phosphate + D-Lactate  (cytosol)
   Genes: WP_045680144.1

15. N-acetylglucosamine-6-phosphate deacetylase, EC 3.5.1.25
   N-Acetyl-D-glucosamine 6-phosphate + H2O -> Acetate + D-Glucosamine 6-phosphate  (cytosol)
   Genes: WP_045679285.1

16. Glucosamine-6-phosphate deaminase, EC 3.5.99.6
   D-Glucosamine 6-phosphate + H2O -> D-Fructose 6-phosphate + Ammonium  (cytosol)
   Genes: WP_045681601.1 or WP_045684701.1

17. N-acetylmannosamine 6-phosphate epimerase, EC 5.1.3.9
   N-Acetyl-D-mannosamine 6-phosphate <-> N-Acetyl-D-glucosamine 6-phosphate  (cytosol)
   Genes: WP_045684897.1

18. N-Acetylneuraminate lyase, EC 4.1.3.3
   N-Acetylneuraminate -> N-Acetyl-D-mannosamine + Pyruvate  (cytosol)
   Genes: WP_045680100.1

19. N-acetyl-D-mannosamine kinase, EC 2.7.1.60
   N-Acetyl-D-mannosamine + ATP -> N-Acetyl-D-mannosamine 6-phosphate + ADP + H+  (cytosol)

20. 2-dehydro-3-deoxy-6-phosphogalactonate aldolase, EC 4.1.2.55
   2-Dehydro-3-deoxy-D-galactonate 6-phosphate <-> Glyceraldehyde 3-phosphate + Pyruvate  (cytosol)
   Genes: WP_045679112.1

21. Methylisocitrate lyase, EC 4.1.3.30
   Methylisocitrate <-> Pyruvate + Succinate  (cytosol)
   Genes: WP_045681152.1

22. Adenosine hydrolase, EC 3.2.2.8
   Adenosine + H2O -> Adenine + D-Ribose  (cytosol)
   Genes: WP_045683169.1

23. Ribokinase, EC 2.7.1.15
   ATP + D-Ribose -> ADP + H+ + Alpha-D-Ribose 5-phosphate  (cytosol)
   Genes: WP_045679525.1 or WP_045682374.1 or WP_045683668.1

24. Phosphopentomutase, EC 5.4.2, 5.4.2.2, 5.4.2.7
   Alpha-D-Ribose 1-phosphate <-> Alpha-D-Ribose 5-phosphate  (cytosol)
   Genes: WP_045679174.1 or WP_045681021.1

25. Alcohol dehydrogenase (methanol), EC 1.1.1.244
   Methanol + NAD+ <-> Formaldehyde + H+ + NADH  (cytosol)
   Genes: WP_045680832.1

26. Alcohol dehydrogenase (glycerol), EC 1.1.1.72
   D-Glyceraldehyde + H+ + NADH <-> Glycerol + NAD+  (cytosol)
   Genes: WP_045680832.1 or WP_045683007.1

27. Glycerol kinase, EC 2.7.1.30
   ATP + Glycerol -> ADP + Glycerol 3-phosphate + H+  (cytosol)
   Genes: WP_045679350.1

28. Glycerol-3-phosphate dehydrogenase (NADP), EC 1.1.1.94
   Glycerol 3-phosphate + NADP+ <-> Dihydroxyacetone phosphate + H+ + NADPH  (cytosol)
   Genes: WP_045684295.1

29. Alkaline phosphatase, EC 3.1.3.2
   Dihydroxyacetone phosphate + H2O -> Dihydroxyacetone + Phosphate  (cytosol)
   Genes: WP_045684514.1

30. Rhamnulose-1-phosphate aldolase, EC 4.1.2.19
   L-Rhamnulose 1-phosphate <-> Dihydroxyacetone phosphate + L-Lactaldehyde  (cytosol)

31. Lactaldehyde dehydrogenase, EC 1.2.1.22
   H2O + L-Lactaldehyde + NAD+ -> 2 H+ + L-Lactate + NADH  (cytosol)
   Genes: WP_045679849.1 or WP_045683007.1 or WP_045683971.1 or WP_045684461.1

32. Lacaldehyde reductase (S-propane-1,2-diol forming), EC 1.1.1.77
   H+ + L-Lactaldehyde + NADH <-> (S)-Propane-1,2-diol + NAD+  (cytosol)
   Genes: WP_045679528.1 or WP_045680832.1

33. Alcohol dehydrogenase (butanol), EC 1.1.1, 1.1.1.-
   NAD+ + Butanol <-> Butanal + H+ + NADH  (cytosol)
   Genes: WP_045680832.1

34. Aldehyde dehydrogenase (butanal, NAD)
   Butanal + H2O + NAD+ -> Butyrate (n-C4:0) + 2 H+ + NADH  (cytosol)
   Genes: WP_045679849.1

35. Aldehyde dehydrogenase (phenylacetaldehyde, NAD), EC 1.2.1.5
   H2O + NAD+ + Phenylacetaldehyde <-> 2 H+ + NADH + Phenylacetic acid  (cytosol)
   Genes: WP_045680859.1

36. Aldehyde dehydrogenase (propanal, NADP)
   H2O + NADP+ + Propanal -> 2 H+ + NADPH + Propionate (n-C3:0)  (cytosol)
   Genes: WP_045684461.1

37. Acetate-CoA ligase (ADP-forming), EC 6.2.1.13
   ATP + CoA + Propionate (n-C3:0) -> ADP + Phosphate + Propanoyl-CoA  (cytosol)
   Genes: WP_045679771.1

38. 2-methylcitrate synthase, EC 2.3.3.5
   H2O + Oxaloacetate + Propanoyl-CoA -> 2-Methylcitrate + CoA + H+  (cytosol)

39. 2-methylcitrate dehydratase, EC 4.2.1.79
   2-Methylcitrate -> Cis-2-Methylaconitate + H2O  (cytosol)

40. 2-methylisocitrate dehydratase, EC 4.2.1.99
   Cis-2-Methylaconitate + H2O <-> Methylisocitrate  (cytosol)
   Genes: WP_045679089.1

41. Pyruvate synthase
   2-Oxobutanoate + CoA + Ferredoxin (oxidized form 4:2) <-> CO2 + H+ + Propanoyl-CoA + Ferredoxin (reduced form 4:2)  (cytosol)

42. 3-methyl-2-oxopentanoate dehydrogenase (ferredoxin)
   (S)-3-Methyl-2-oxopentanoate + CoA + Ferredoxin (oxidized form 4:2) <-> CO2 + H+ + 2-Methylbutanoyl-CoA + Ferredoxin (reduced form 4:2)  (cytosol)

43. Phosphate acetyltransferase, EC 2.3.1.8
   Phosphate + Propanoyl-CoA -> CoA + Propanoyl phosphate  (cytosol)

44. Propionate kinase, EC 2.7.2.15
   ADP + Propanoyl phosphate <-> ATP + Propionate (n-C3:0)  (cytosol)
   Genes: WP_045683273.1

45. Allantoate amidohydrolase, EC 3.5.3.9
   Allantoate + 2 H+ + 2 H2O -> CO2 + 2 Ammonium + (-)-Ureidoglycolate  (cytosol)
   Genes: WP_045679828.1 or WP_045681018.1

46. Altronate hydrolase, EC 4.2.1.7
   D-Altronate -> 2-Dehydro-3-deoxy-D-gluconate + H2O  (cytosol)
   Genes: WP_045680681.1

47. 2-dehydro-3-deoxygluconokinase, EC 2.7.1.45
   2-Dehydro-3-deoxy-D-gluconate + ATP -> 2-Dehydro-3-deoxy-D-gluconate 6-phosphate + ADP + H+  (cytosol)
   Genes: WP_045680697.1

48. L-fucose isomerase, EC 5.3.1.3
   D Arabinose <-> D-Ribulose  (cytosol)
   Genes: WP_082074933.1

49. L-arabinose isomerase, EC 5.3.1.4
   L-Arabinose <-> L-Ribulose  (cytosol)
   Genes: WP_045679811.1

50. L-ribulokinase (L-ribulose), EC 2.7.1.16
   ATP + L-Ribulose -> ADP + H+ + L-Ribulose 5-phosphate  (cytosol)
   Genes: WP_045679812.1

51. L-ribulose-phosphate 4-epimerase, EC 5.1.3.4
   L-Ribulose 5-phosphate <-> D-Xylulose 5-phosphate  (cytosol)
   Genes: WP_045679597.1 or WP_045679810.1

52. Arginine deiminase, EC 3.5.3.6
   L-Arginine + H2O -> L-Citrulline + Ammonium  (cytosol)
   Genes: WP_045680222.1 or WP_045683998.1

53. 3,5-cyclic-nucleotide phosphodiesterase
   H2O + Cyclic diguanosine monophosphate -> H+ + 5-Phosphoguanylyl(3->5)guanosine  (cytosol)
   Genes: WP_045680634.1 or WP_045681110.1 or WP_045682508.1 or WP_045684031.1 or WP_052700017.1

54. Cytidine hydrolase, EC 3.2.2.8
   Cytidine + H2O -> Cytosine + D-Ribose  (cytosol)
   Genes: WP_045683169.1 or WP_045684850.1

55. 2,4-dihydroxyhept-2-ene-1,7-dioic acid aldolase, EC 4.1.2.52
   2,4-Dihydroxyhept-2-enedioate -> Pyruvate + Succinic semialdehyde  (cytosol)
   Genes: WP_045681687.1

56. Deoxyribokinase, EC 2.7.1.15
   ATP + Deoxyribose -> 2-Deoxy-D-ribose 5-phosphate + ADP + H+  (cytosol)

57. Deoxyribose-phosphate aldolase, EC 4.1.2.4
   2-Deoxy-D-ribose 5-phosphate -> Acetaldehyde + Glyceraldehyde 3-phosphate  (cytosol)
   Genes: WP_045679526.1 or WP_045680742.1

58. Aldehyde dehydrogenase (acetaldehyde, NAD), EC 1.2.1.5
   Acetaldehyde + H2O + NAD+ -> Acetate + 2 H+ + NADH  (cytosol)
   Genes: WP_045679849.1 or WP_045680723.1 or WP_045684461.1

59. Aldehyde dehydrogenase (acetaldehyde, NADP), EC 1.2.1.5
   Acetaldehyde + H2O + NADP+ -> Acetate + 2 H+ + NADPH  (cytosol)
   Genes: WP_045684461.1

60. Phosphopentomutase 2 (deoxyribose), EC 5.4.2.7
   2-Deoxy-D-ribose 1-phosphate <-> 2-Deoxy-D-ribose 5-phosphate  (cytosol)
   Genes: WP_045681021.1

61. Beta-fructofuranosidase, EC 3.2.1.26
   H2O + Sucrose 6-phosphate -> D-Fructose + D-Glucose 6-phosphate  (cytosol)
   Genes: WP_045680719.1

62. Phosphoglucomutase, EC 5.4.2.5
   D-Glucose 1-phosphate <-> D-Glucose 6-phosphate  (cytosol)
   Genes: WP_045679843.1 or WP_045681829.1

63. Alpha,alpha-trehalose-phosphate synthase (UDP-forming), EC 2.4.1.15
   D-Glucose 6-phosphate + UDPglucose -> H+ + Alpha,alpha'-Trehalose 6-phosphate + UDP  (cytosol)

64. Trehalose-6-phosphate hydrolase, EC 3.2.1.93
   H2O + Alpha,alpha'-Trehalose 6-phosphate -> D-Glucose 6-phosphate + D-Glucose  (cytosol)
   Genes: WP_045679150.1 or WP_045680465.1

65. Formyl-CoA Transferase, EC 2.8.3.16
   Formyl-CoA + Oxalate <-> Formate + Oxalyl-CoA  (cytosol)
   Genes: WP_045679399.1

66. Glycerol-2-phosphate phosphatase, EC 3.1.3.19
   Glycerol 2-phosphate + H2O -> Glycerol + Phosphate  (cytosol)
   Genes: WP_045681756.1 or WP_045683881.1

67. Galactarate dehydratase, EC 4.2.1.42
   D-Galactarate -> 5-Dehydro-4-deoxy-D-glucarate + H2O  (cytosol)
   Genes: WP_045680681.1

68. 5-dehydro-4-deoxyglucarate aldolase, EC 4.1.2.20
   5-Dehydro-4-deoxy-D-glucarate -> 2-Hydroxy-3-oxopropanoate + Pyruvate  (cytosol)
   Genes: WP_045681687.1

69. Hydroxypyruvate isomerase, EC 5.3.1.22
   Hydroxypyruvate <-> 2-Hydroxy-3-oxopropanoate  (cytosol)
   Genes: WP_045680897.1

70. Tartronate semialdehyde reductase, EC 1.1.1.60
   2-Hydroxy-3-oxopropanoate + H+ + NADH <-> (R)-Glycerate + NAD+  (cytosol)
   Genes: WP_045679454.1 or WP_045680549.1 or WP_045680619.1 or WP_045680899.1

71. Galactonate dehydratase, EC 4.2.1.6
   D-Galactonate -> 2-Dehydro-3-deoxy-D-galactonate + H2O  (cytosol)
   Genes: WP_045679112.1 or WP_045679113.1

72. 2-dehydro-3-deoxygalactonokinase, EC 2.7.1.58
   2-Dehydro-3-deoxy-D-galactonate + ATP -> 2-Dehydro-3-deoxy-D-galactonate 6-phosphate + ADP + H+  (cytosol)
   Genes: WP_045679109.1 or WP_045679115.1

73. A-galactosidase (melibiose), EC 3.2.1.22
   H2O + Melibiose -> D-Galactose + D-Glucose  (cytosol)
   Genes: WP_045679727.1 or WP_045681412.1 or WP_045684384.1

74. Galactokinase, EC 2.7.1.6
   ATP + D-Galactose <-> ADP + Alpha-D-Galactose 1-phosphate + H+  (cytosol)
   Genes: WP_045680163.1

75. UDPglucose--hexose-1-phosphate uridylyltransferase, EC 2.7.7.12
   Alpha-D-Galactose 1-phosphate + UDPglucose <-> D-Glucose 1-phosphate + UDPgalactose  (cytosol)
   Genes: WP_045680165.1

76. UDPglucose 4-epimerase, EC 5.1.3.2
   UDPglucose <-> UDPgalactose  (cytosol)
   Genes: WP_045679891.1 or WP_045680167.1 or WP_045681831.1

77. Glucuronate isomerase (D-glucuronate), EC 5.3.1.12
   D-Glucuronate <-> D-Fructuronate  (cytosol)
   Genes: WP_045680695.1

78. Mannonate oxidoreductase, EC 1.1.1.57
   D-Mannonate + NAD+ <-> D-Fructuronate + H+ + NADH  (cytosol)
   Genes: WP_045680683.1 or WP_045681198.1

79. Glucuronate isomerase (D-galacturonate), EC 5.3.1.12
   D-Galacturonate <-> D-Tagaturonate  (cytosol)
   Genes: WP_045680695.1

80. Tagaturonate reductase, EC 1.1.1.58
   D-Altronate + NAD+ <-> H+ + NADH + D-Tagaturonate  (cytosol)

81. Hydroxypyruvate reductase (NADH), EC 1.1.1.81
   H+ + Hydroxypyruvate + NADH -> (R)-Glycerate + NAD+  (cytosol)
   Genes: WP_045679111.1 or WP_045679288.1 or WP_045679572.1 or WP_045681003.1 or WP_045683407.1

82. Hydroxypyruvate reductase (NADPH), EC 1.1.1.81
   H+ + Hydroxypyruvate + NADPH -> (R)-Glycerate + NADP+  (cytosol)
   Genes: WP_045679111.1 or WP_045679572.1

83. Acetyl-CoA:hexanoate-CoA transferase, EC 2.8.3.8
   Acetyl-CoA + Hexanoate (n-C6:0) -> Acetate + Hexanoyl-CoA (n-C6:0CoA)  (cytosol)

84. Ketoinositol reductase
   Myo-Inositol + NADP+ <-> H+ + NADPH + 2-Inosose  (cytosol)
   Genes: WP_045681884.1 or WP_045684369.1

85. B-galactosidase, EC 3.2.1.23
   H2O + Lactose -> D-Galactose + D-Glucose  (cytosol)
   Genes: WP_045680166.1 or WP_045683603.1 or WP_082074563.1

86. B-galactosidase, EC 3.2.1.23
   H2O + Lactose -> D-Galactose + D-Glucose  (periplasm)

87. Maltodextrin glucosidase (maltoheptaose), EC 3.2.1.20
   H2O + Maltoheptaose -> D-Glucose + Maltohexaose  (cytosol)
   Genes: WP_045679150.1 or WP_045679727.1

88. D-mannonate hydrolyase, EC 4.2.1.8
   D-Mannonate -> 2-Dehydro-3-deoxy-D-gluconate + H2O  (cytosol)
   Genes: WP_045684041.1 or WP_082074602.1

89. 2-Oxobutanoate formate lyase, EC 2.3.1.54
   2-Oxobutanoate + CoA -> Formate + Propanoyl-CoA  (cytosol)
   Genes: WP_045682248.1 or (WP_045682248.1 and WP_045682250.1)

90. Phosphoglycolate phosphatase, EC 3.1.3.18
   2-Phosphoglycolate + H2O -> Glycolate + Phosphate  (cytosol)
   Genes: WP_045680981.1 or WP_045682751.1 or WP_045683210.1

91. Glycolate oxidase
   Glycolate + Ubiquinone-8 -> Glyoxylate + Ubiquinol-8  (cytosol)
   Genes: (WP_045681373.1 and WP_045681375.1) or (WP_045681373.1 and WP_045681375.1 and WP_045681378.1)

92. Glycolate oxidase
   Glycolate + Menaquinone 8 -> Glyoxylate + Menaquinol 8  (cytosol)
   Genes: (WP_045681373.1 and WP_045681375.1) or (WP_045681373.1 and WP_045681375.1 and WP_045681378.1)

93. Glycolate oxidase
   2-Demethylmenaquinone 8 + Glycolate -> 2-Demethylmenaquinol 8 + Glyoxylate  (cytosol)
   Genes: (WP_045681373.1 and WP_045681375.1) or (WP_045681373.1 and WP_045681375.1 and WP_045681378.1)

94. L-rhamnose isomerase, EC 5.3.1.14
   L-Rhamnose <-> L-Rhamnulose  (cytosol)
   Genes: WP_045680178.1

95. Rhamnulokinase, EC 2.7.1.5
   ATP + L-Rhamnulose -> ADP + H+ + L-Rhamnulose 1-phosphate  (cytosol)

96. Sucrose hydrolyzing enzyme, EC 3.2.1.48
   H2O + Sucrose -> D-Fructose + D-Glucose  (cytosol)
   Genes: WP_045679150.1 or WP_045680719.1

97. Uridine hydrolase, EC 3.2.2.3
   H2O + Uridine -> D-Ribose + Uracil  (cytosol)
   Genes: WP_045683169.1 or WP_045684850.1

98. Xylose isomerase, EC 5.3.1.5
   D-Xylose <-> D-Xylulose  (cytosol)
   Genes: WP_045679876.1

99. Xylulokinase, EC 2.7.1.17
   ATP + D-Xylulose -> ADP + H+ + D-Xylulose 5-phosphate  (cytosol)
   Genes: WP_045679812.1 or WP_045679875.1 or WP_045683623.1

100. L-xylulokinase, EC 2.7.1.53
   ATP + L-Xylulose -> ADP + H+ + L-Xylulose 5-phosphate  (cytosol)
   Genes: WP_045679812.1

101. L-xylulose 5-phosphate 3-epimerase, EC 5.1.3.22
   L-Xylulose 5-phosphate -> L-Ribulose 5-phosphate  (cytosol)

102. Gamma-glutamyl-gamma aminobutyric acid dehydrogenase, EC 1.2.1.-
   Gamma-glutamyl-gamma-butyraldehyde + H2O + NADP+ <-> Gamma-glutamyl-gamma aminobutyric acid + 2 H+ + NADPH  (cytosol)

103. Gamma-glutamyl-gamma-aminobutyric acid hydrolase, EC 3.5.1.94
   Gamma-glutamyl-gamma aminobutyric acid + H2O -> 4-Aminobutanoate + L-Glutamate  (cytosol)
   Genes: WP_045681307.1

104. Gamma glutamyl putrescine synthase, EC 6.3.1.11
   ATP + L-Glutamate + Putrescine -> ADP + Gamma-glutamyl-putrescine + H+ + Phosphate  (cytosol)
   Genes: WP_045679023.1

105. Gamma glutamyl putrescine oxidase
   Gamma-glutamyl-putrescine + H2O + O2 -> Gamma-glutamyl-gamma-butyraldehyde + Hydrogen peroxide + Ammonium  (cytosol)
   Genes: WP_082074551.1

106. Hexokinase (D-mannose:ATP), EC 2.7.1.7
   ATP + D-Mannose -> ADP + H+ + D-Mannose 6-phosphate  (cytosol)
   Genes: WP_082074576.1

107. Mannose 6-phosphate phosphatase
   H2O + D-Mannose 6-phosphate -> D-Mannose + Phosphate  (cytosol)
   Genes: WP_045681546.1